Exchange/demand reaction in Shigella dysenteriae Sd197
Subsystem of AGORA2 Shigella dysenteriae Sd197, a genome-scale metabolic model of Shigella dysenteriae Sd197, version 2.01. It holds 544 reactions and 99 genes.

1. Demand for ATP, Cytosolic
   ATP + H2O -> ADP + H+ + phosphate  (cytosol)
   MetaNetX MNXR892

2. DNA replication
   -> DNA replication  (cytosol)
   Genes: g.231.peg.3875 and g.231.peg.2621 and g.231.peg.3663 and g.231.peg.5380 and g.231.peg.170 and g.231.peg.3561 and g.231.peg.4653 and g.231.peg.3360 and unknown genes and g.231.peg.4827 and unknown gene and g.231.peg.4050 and unknown gene and g.231.peg.1011 and g.231.peg.4304 and unknown genes and g.231.peg.4696 and g.231.peg.4487 and unknown genes and g.231.peg.1306

3. Protein biosynthesis
   -> Protein biosynthesis  (cytosol)
   Genes: unknown gene and g.231.peg.4020 and g.231.peg.3287 and g.231.peg.3482 and g.231.peg.3593 and g.231.peg.4345 and g.231.peg.3771 and g.231.peg.4414 and g.231.peg.3473 and g.231.peg.3208 and g.231.peg.3216 and unknown gene and g.231.peg.1841 and g.231.peg.2715 and g.231.peg.2686 and g.231.peg.3899 and g.231.peg.1844 and g.231.peg.3367 and g.231.peg.2983 and g.231.peg.1788 and g.231.peg.3897 and g.231.peg.3626 and g.231.peg.4145 and g.231.peg.3146 and g.231.peg.3608 and g.231.peg.3495 and g.231.peg.3864 and g.231.peg.3667 and g.231.peg.1140 and g.231.peg.1881 and g.231.peg.3878 and g.231.peg.2254 and g.231.peg.3151 and g.231.peg.3858 and g.231.peg.3564 and g.231.peg.4091 and g.231.peg.3941 and g.231.peg.1885 and g.231.peg.3240 and g.231.peg.3441 and g.231.peg.3992 and g.231.peg.3930 and g.231.peg.321 and g.231.peg.3222 and g.231.peg.3223 and g.231.peg.3786 and g.231.peg.4266 and g.231.peg.4906 and unknown gene and g.231.peg.3607 and g.231.peg.3511 and g.231.peg.876 and g.231.peg.3099 and g.231.peg.2138 and g.231.peg.3836 and g.231.peg.3373 and g.231.peg.3796 and (g.231.peg.3573 or g.231.peg.4570) and g.231.peg.3089 and g.231.peg.2550 and g.231.peg.1043 and g.231.peg.4640 and g.231.peg.2727 and g.231.peg.5740 and g.231.peg.4450 and g.231.peg.1541 and unknown gene and g.231.peg.3296 and g.231.peg.2478 and g.231.peg.4477 and g.231.peg.1990 and g.231.peg.1213 and g.231.peg.3576 and g.231.peg.4475 and g.231.peg.3386 and g.231.peg.3527 and g.231.peg.3643

4. RNA transcription
   -> RNA transcription  (cytosol)
   Genes: g.231.peg.2290 and g.231.peg.2995 and g.231.peg.2581 and g.231.peg.3658 and unknown gene and g.231.peg.3228 and g.231.peg.3107 and g.231.peg.3502 and g.231.peg.4108 and unknown gene and g.231.peg.3199 and unknown gene and g.231.peg.3274

Boundary reactions, cytosol, leaves the system: 4-Hydroxy-benzyl alcohol; 5-deoxyribose; 5-Methylthio-D-ribose; S-Adenosyl-4-methylthio-2-oxobutanoate; Hydroquinone; Sodium; Biotin; 5-Deoxyadenosine; L-homocysteine; KDO(2)-lipid IV(A) with laurate; [ThiS protein].

Boundary reactions, cytosol, both ways: 4,5-dihydroxy-2,3-pentanedione; Produced biomass; Sulfur; Thiocarboxy-[ThiS protein].

Boundary reactions, extracellular space, both ways: 1,5-Diaminopentane; 1-hydroxy S-ibuprofen; 1-hydroxy S-ibuprofen-glucuronide; 1-OH-midazolam-glucuronide; 1-OH-midazolam; meso-2,6-Diaminoheptanedioate; 2-Dehydro-3-deoxy-D-gluconate; 2-Demethylmenaquinone 8; 2-hydroxy-atorvastatin-acid / ortho-hydroxy-atorvastatin acid; 2-hydroxy-atorvastatin-acyl-glucuronide; 2-hydroxy-atorvastatin-lactone / ortho-hydroxy-atorvastatin lactone; 2-hydroxy-atorvastatin-lactone-glucuronide; 2-hydroxy-S-ibuprofen; 2-hydroxy S-ibuprofen-glucuronide; 2-Hydroxycarbamazepine; 2-Hydroxy Carbamazepine Glucuronide; 2-Hydroxymetronidazole; 2-Hydroxymetronidazole Glucuronide; L-dopa; 3-hydroxy S-ibuprofen; 3-hydroxy S-ibuprofen-glucuronide; 3-methoxy-acetaminophen; 3-methyl-2-oxopentanoate; 3-Hydroxycarbamazepine; 3-Hydroxy Carbamazepine Glucuronide; 3-Hydroxydesloratadine; 3-Hydroxydesloratadine Glucuronide; 3-Hydroxy N-Desethylamiodarone (3-Hydroxy_MDEA) (M8); 3-Hydroxy N-Desethylamiodarone Glucuronide (3-Hydroxy_MDEA_Glc) (M15); 3-Hydroxymorphinan; 3-Hydroxymorphinan O-Glucuronide; 4-Aminobutanoate; 4-Aminobenzoate; 4-Dehydroxytempol; 4-Dehydroxytempol 1-O-Glucuronide; 4-OH-midazolam-glucuronide; 4-Hydroxydiclofenac; 4-Hydroxydiclofenac Glucuronide; 4-Hydroxybenzyl Ketoprofen; 4-Hydroxybenzyl Ketoprofen Glucuronide; 4-Hydroxy Levamisole (M1); 4-Hydroxy Levamisole Glucuronide; 4-Hydroxymethamphetamine; 4-Hydroxymethamphetamine Glucuronide; 4-Hydroxypropanolol; 4-Hydroxypropranolol Glucuronide; 4-Hydroxytriazolam; 4-Hydroxy Triazolam Glucuronide; 4-Hydroxyvoriconazole; 4-Hydroxyvoriconazole Glucuronide; 4-OH-midazolam; 5-Aminosalicylic Acid (Mesalamine); 5-hydroxy-L-tryptophan; 5-Methylthioadenosine; 5-Hydroxy-Sulfapyridine; 5-Hydroxy-Sulfapyridine-O-Glucuronide; 5-hydroxy-fluvastatin; 5-hydroxy-fluvastatin-glucuronide; 6-beta-OH-gliclazide; 6-beta-OH-gliclazide-glucuronide; 6-hydroxy-fluvastatin; 6-hydroxy-fluvastatin-glucuronide; 7-beta-OH-gliclazide; 7-beta-OH-gliclazide-glucuronide; 7-Dehydrochenodeoxycholate; 3alpha,12alpha-Dihydroxy-7-oxo-5beta-cholanate; 7-hydroxy-Efavirenz; 7-hydroxy-Efavirenz Glucuronide; 8,14-Dihydroxyefavirenz; 8,14-Dihydroxyefavirenz Glucuronide; 8-hydroxy-Efavirenz; 8-hydroxy-Efavirenz Glucuronide; chenodeoxycholate; L-cysteate(1-); N-Hydroxylated Phenacetin; N-Hydroxylated Phenacetin Glucuronide; R-6-Hydroxywarfarin; R-6-Hydroxywarfarin Glucuronate; R-7-Hydroxywarfarin; R-7-Hydroxy Warfarin Glucuronate; R-8-Hydroxywarfarin; R-8-Hydroxywarfarin Glucuronate; S-4-Hydroxywarfarin; S-4-Hydroxywarfarin Glucuronate; S-6-Hydroxywarfarin; S-6-Hydroxywarfarin Glucuronate; Acetate; N-Acetyl-5-Aminosalicylic Acid; Acetyl 4-Aminobenzoylglycine; Acetyl 4-Aminobenzoylglycine Glucuronide; Acetaldehyde; N-acetyl-D-glucosamine; N-Acetylisoniazid; acetaminophen/ paracetamol; Acetaminophen Glucuronide; Acetaminophen glucuronide; N-acetylneuraminate; Adenosine; Adenosylcobalamin; 2-Oxoglutarate; D-alanine; L-alanine; L-alanyl-L-aspartate; L-alanyl-L-glutamine; L-alanyl-L-glutamate; L-alanylglycine; L-alanyl-L-histidine; L-alanyl-L-leucine; L-alanyl-L-threonine; 4-Hydroxyalprazolam; 4-Hydroxyalprazolam Glucuronide; Alpha-Hydroxyalprazolam; Alpha-Hydroxyalprazolam Glucuronide; Desmethylalfentanil (AM14); Desmethylalfentanil Glucuronide (AM14 Glucuronide); AM1c (cyclosporine); AM1c-glucuronide (cyclosporine); N-(4-Hydroxyphenyl)Propanamide (AM5); N-(4-Hydroxyphenyl)Propanamide Glucuronide (AM5 Glucuronide); Desmethylnoralfentanil (AM6); Desmethylnoralfentanil Glucuronide (AM6 Glucuronide); Amiodarone; Carboxylamiodarone (M12); Carboxylamiodarone Glucuronide (M19); Amiodarone Glucuronide (M16); 4-Aminobenzoylglycine; 4-Aminobenzoylglycine Glucuronide; Oxidation Product Of M3 M6; Amantadine M6 Glucuronide; L-arabinose; Arbutin; L-arginine; arsenite; arsenate; L-aspartate; atorvastatin-acid; atorvastatin-acyl-glucuronide / G2; atorvastatin-ether-glucuronide -G1; atorvastatin-lactone; atorvastatin-lactone-ether-glucuronide / G3; (Bis-(P-Hydroxyphenyl)-Pyridyl-2-Methane; Bis-(P-Hydroxy-Phenyl)-Pyridyl-2-Methane Glucuronide; BILR 355; BILR M10; BILR M12; BILR M14; BILR M15; BILR M16; BILR M7; Bosentan.

Boundary reactions, extracellular space, both ways: Bosentan Glucuronide; Butyrate; butanesulfonate; benzoate; Benzoic Acid Glucuronide; calcium(2+); S-carboxy ibuprofen; S-carboxy ibuprofen glucuronide; Cob(I)alamin; Cob(II)alamin; Carbamazepine; Carbamazepine Glucuronide; Cadmium; CD6168; CD6168 Glucuronide; L-cysteinylglycine; Chloramphenicol; Chloramphenicol 3-Glucuronide; Choline; Cholate; Citrate; Chloride; Celecoxib; Carboxycelecoxib; Carboxycelecoxib Glucuronide; Celecoxib Glucuronide; Clopidogrel Carboxylic Acid; Clopidogrel Acyl-Beta-D-Glucuronide; Carbon dioxide; Co2+; L-Carnitine; cerivastatin-M1; cerivastatin-M23; crotonobetaine; Cu2+; cerivastatin-M1-glucuronide; cerivastatin-M23-glucuronide; Cytidine; Deaminated Amiodarone (M5); Deaminated Amiodarone Glucuronide (M14); 2-deoxyadenosine; Diclofenac; Diclofenac Acyl Glucuronide; Deoxycytidine; Di-N-Desethylamiodarone (DDEA); Di-N-Desethylamiodarone Glucuronide Conjugate (DDEA_Glc); Desmethylastemizole; Desmethylastemozole Glucuronide; Gemcitabine; 2,2-Difluorodeoxyuridine; Deoxyguanosine; Digoxin; Digoxin 16-Glucuronide; Deoxyinosine; Deleobuvir; Deleobuvir Glucuronide; Dimethyl sulfide; Dimethyl sulfoxide; 5-O-Desmethyl Donepezil; 6-O-Desmethyldonepezil; Donepezil Metabolite M11; Donepezil Metabolite M12; Donepezil Metabolite M13; Donepezil Metabolite M14; Donepezil Metabolite M9; Etravarine Dihydroxylated (M4, M5, M6); Etravarine Dihydroxylated Glucuronide; Dihydroxyvoriconazole; Dihydroxyvoriconazole Glucuronide; Dopamine; 2-deoxy-D-ribose; Deoxyuridine; Dextrorphan; Dextrorphan O-Glucuronide; Efavirenz; Efavirenz Glucuronide; Eltrombopag; Eltrombopag Glucuronide (M2); Eltrombopag M3 (Glucuronide Conjugate); Eltrombopag M4 (Glucuronide Conjugate); Estradiol c; 17beta-estradiol 3-glucosiduronic acid; Estriol c; 16-Glucuronide-estriol; Estrone cytosol; estrone 3-glucosiduronic acid; ethanesulfonate; Ethanol; Ezetimibe; Ezetimibe Glucuronide; Fe2+; Fe3+; Ferrichrome; Formate; D-Fructose; L-Fucose 1-phosphate; fluvastatin; fluvstatin-glucuronide; des-isopropyl-dihydro-fluvastatin-tetranor; des-isopropyl-dihydro-fluvastatin-tetranor-glucuronide; D-Glucose 6-phosphate; D-Galactose; D-Galactarate; D-Galactonate; galactitol; D-Galacturonate; D-Glucosamine; gamma-butyrobetaine; glycolaldehyde; glucuronide-conjugate of 3-methoxy-acetaminophen; D-glucose; D-gluconate; D-glucarate(2-); D-glucuronate; L-glutamine; Galantamine; Galantamine Glucuronide; L-glutamate; Glycine; Glycyl-L-asparagine; Glycyl-L-aspartate; glycine betaine; Glycerol; Glycerol 3-phosphate; Gly-Cys; Glycyl-L-glutamine; Glycyl-L-glutamate; Glycylleucine; Glycyl-L-methionine; Glycylphenylalanine; Glycylproline; Glycyl-L-tyrosine; Gemfibrozil; Gemfibrozil 1-O-Beta-Glucuronide; Gemfibrozil M1 (4-Ring Hydroxylated Metabolite); Gemfibrozil M2 (Benzyl Alcohol Metabolite); Gemfibrozil M3 (Benzoic Acid Metabolite); M3 Glucuronide; M2 Glucuronide; M1 Glucuronide; Guanosine; glucuronide-thiomethyl-acetaminophen conjugate; Guanine; proton; Water; Hydrogen sulfide; Hexadecanoate (n-C16:0); hexanesulfonate; Hg2+; L-histidine.

Boundary reactions, extracellular space, both ways: Hesperetin; Hesperetin 3,7-Diglucuronide; Hesperetin 3-O-Glucuronide (Aglycone Of Hesperidin); Hesperetin 3-O-Sulfate; Hesperetin 3-O-Glucuronide 7-Sulfate; Hesperetin 7-O-Glucuronide (Aglycone Of Hesperidin); Hesperetin 7-O-Sulfate; Hesperetin 7-O-Glucuronide 3-Sulfate; Hypoxanthine; ibuprofen-S; ibuprofen acyl glucuronide; L-isoleucine; Indomethacin; Indomethacin Glucuronide; Inosine; Indinavir; Indanyl Glucuronide M1; Isethionic acid; Isoniazid; Isosorbide 5-Mononitrate; Isosorbide 5-Mononitrate 2-Beta-D-Glucuronide; potassium; Ketoprofen (2-(3-Benzoylphenyl)Propionic Acid); Ketoprofen Glucuronide; D-lactate; L-lactate; Lactulose; Lactose; L-leucine; Losartan-E3174/ losartan-M6; Losartan; Losartan-N1-glucuronide; Losartan-M4 (glucuronide derivative); Losartan-N2-glucuronide / Losartan-M7; L-lysine; Maltose; Maltohexaose; maltotriose; D-Mannose; D-Mannose 6-phosphate; mannotriose (beta-1,4); Midazolam; Midazolam Glucuronide; Midazolam-Glucuronide; Melibiose; methanol; D-Methionine; L-methionine; L-methionyl-L-alanine; L-Methionine Sulfoxide; magnesium; Misonidazole; Misonidazole Glucuronide; Mn2+; D-Mannitol; 3-(n-Morpholino)Propanesulfonic Acid; Menaquinone 8; Morphine; Morphine 3-Glucuronide; Morphine 6-Glucuronide; methanesulfonate; Metronidazole; Metronidazole Beta-D-Glucuronide; Sodium; Nicotinate; Nicotinamide; Ammonium; NMN; Nitrite; Nitrate; Nisoldipine (M5); Nisoldipine (M5) Glucuronide; Norverapamil; Norverapamil Glucuronide; O2; octadecanoate (n-C18:0); O-Desmethylepigalantamine; O-Desmethylepigalantamine Glucuronide; O-Desmethylgalantamine; O-Desmethylgalantamine Glucuronide; Etravarine Monohydroxylated (M1, M2, M3); Etravarine Monohydroxylated Glucuronide (M7); P-Hydroxyphenobarbital; Phenobarbital O-Glucuronide; Ornithine; Lead; p-Cresol; L-phenylalanine; p-hydroxyphenylpropionic acid; 3-(3-Hydroxyphenyl)Propionate Glucuronide; Phenacetin Glucuronide; hydrogenphosphate; Pimelate; (R)-Pantothenate; Propionate; Diphosphate; Phenylpropanoate; L-proline; Probenecid; Probenecid Acyl Beta-D-Glucuronide; Prontosil; Prontosil Glucuronide; Propranolol; Propranolol Glucuronide; Paroxetine Mi; Paroxetine Mii; Paroxetine Mii Glucuronide; Paroxetine Mi Glucuronide; Putrescine; pitavastatin; pitavastatin-glucuronide; pravastatin; pravastatin glucuronide; Pyridoxamine; Pyridoxal; Pyridoxine; R406; Lactam N-Glucuronide Of R406; R529; Glucuronide R529; R788 (Fostamatinib); Regorafenib; regorafenib-N-ß-glucuronide; Repaglinide; Repaglinide Acyl-Beta-D-Glucuronide; D-ribose; L-Rhamnose; SKF 104557 (N-Despropyl Ropinirole); SKF 104557 Carbamyl Glucuronide; SKF 96990; SKF 96990 Glucuronide; Hydroxy Ropinirole; SKF 89124 Glucuronide; rosuvastatin; rosuvastatin-glucuronide; Salicin; Sb-611855 (Intermediate Of M3); Sb_Y (Intermediate Of M4); D-glucitol; SCH 488128; SCH 57871; SCH 57871 Glucuronide; selenate; selenite; D-serine; L-serine; Nw 1689 (N-Dealkylated Safinamide); Nw 1689 Acyl Glucuronide; Sulfathiazole; Sulfathiazole Glucuronide.

Boundary reactions, extracellular space, both ways: simvastatin-acyl-glucuronide; 2-Sulfamoylacetylphenol; 2-Sulfamoylacetylphenol Glucuronide; simvastatin dihydroxy acid form; SN-38; SN38 glucuronide; sulfate; Spermidine; Sulfinpyrazone; Sulfinpyrazone Glucuronide; Sulfinpyrazone Sulfone; Sulfinpyrazone Sulfone Glucuronide; Serotonin; Sitagliptin; Sitagliptin M3 (Ether Glucuronide Conjugate Of A Hydroxylated Derivative); Sitagliptin M4 (N-Carbomyl Glucuronide Conjugate); Stachyose; Succinate; Sucrose; sulfoacetate; N-(2-Methyl-3-Chlorophenyl)-Anthranilic Acid; Taurine; Troglitazone; Troglitazone Glucuronide; Thiamin; L-threonine; thiomethyl-sulphoxide-conjugate-acetaminophen; Thymidine; Tolfenamic Acid; Tolfenamic Acid 1A; Tolfenamic Acid 1B; Tolfenamic Acid 1X; Tolfenamic Acid 2; Tolfenamic Acid 2A; Tolfenamic Acid 3; Tolfenamic Acid 4; N-(2-Hydroxymethyl-3-Chlorophenyl)-Anthranilic Acid; N-(2-Hydroxymethyl-3-Chloro-4-Hydroxyphenyl)-Anthranilic Acid; N-(2-Formyl-3-Chlorophenyl) Anthranilic Acid; N-(2-Methyl-3- Chloro-4-Hydroxyphenyl)-Anthranilic Acid; Tolfenamic Acid M4A; N-(2-Methyl-3-Chloro-5-Hydroxyphenyl)-Anthranilic Acid; Tolfenamic Acid M5A; Tolfenamic Acid M5B; N-(2-Carboxy-3-Chlorophenyl)-Anthranilic Acid; N-(2-Methyl-3-Chloro-4-Metoxyphenyl)-Anthranilic Acid; Telmisartan; Telmisartan Glucuronide; trimethylamine; thiomethyl-conjugate-acetaminophen; Trimethylamine N-oxide; Tolcapone; Tolcapone N-Acetyl Amino Metabolite; Tolcapone N-Acetyl Amino Glucuronide; Tolcapone Amine Derivative; Tolcapone Amine Glucuronide; Tolcapone 3-Beta-D-Glucuronide; Tempol 1-O-Glucuronide And 4-O-Glucoside; Tempol 4-O-Glucoside; Tempol 4-O-Glucuronide; Tempol Hydroxylamine; Trehalose; L-tryptophan; Tryptamine; thiomethyl-sulphoxide-acetaminophen-glucuronide; thiosulfate(2-); tetradecanoate (n-C14:0); L-tyrosine; uracil; Urea; Uridine; L-valine; Xanthine; aldehydo-D-xylose; Zinc.